Beta-alanine biosynthesis II

Organism: Capsella rubella
Source: Plant Reactome R-CRU-1119445; GO: obsolete beta-alanine biosynthetic process via 3-hydroxypropionate (GO:0033395)

Inferred computationally, by protein orthology, from the curated rice pathway; names of forms and residue numbers follow that pathway's proteins.

Part of: Amino acid biosynthesis

Steps (the source gives no order; links and order are inferred where one step's product is used by another):

1. FAD+propionyl-CoA->FADH2+Aacrylyl-CoA
FAD + PROP-CoA → FADH2 + acryloyl-CoA
Compartment: mitochondrial matrix
Catalyst: acyl-CoA dehydrogenase, oxidoreductase activity, acting on the CH-CH group of donors (EC 1.3)
Where:
  PROP-CoA = propionyl-CoA(4-)
  acyl-CoA dehydrogenase = any of Carubv10012245m, Carubv10017127m
Followed by: step 2

2. acrylyl-CoA+H2O->3-hydroxypropionyl-CoA
acryloyl-CoA + H2O → 3-hydroxypropionyl-CoA
Compartment: mitochondrial matrix
Catalyst: Carubv10004242m, enoyl-CoA hydratase activity (EC 4.2.1.17)
Where:
  3-hydroxypropionyl-CoA = 3-hydroxypropanoyl-CoA

Members (3): Carubv10004242m, Carubv10012245m, Carubv10017127m